One subsystem of EMBL GEMs Mycobacterium doricum DSM 44339, a genome-scale metabolic model of Mycobacterium doricum DSM 44339: 3 reactions and 6 genes.
The model file names no subsystems; reactions are grouped by the subsystem or pathway that their identifiers have in BiGG, VMH, KEGG or MetaCyc, so a group may be only a fragment of its pathway.

1. Hydroxyacylglutathione hydrolase, EC 3.1.2.6
   H2O + (R)-S-Lactoylglutathione => Reduced glutathione + H+ + D-Lactate  (cytosol)
   Genes: WP_085190387.1 or WP_085191812.1 or WP_085192305.1

2. Methylglyoxal synthase, EC 4.2.3.3
   Dihydroxyacetone phosphate => Methylglyoxal + Phosphate  (cytosol)
   Genes: WP_085189373.1 (can also be spontaneous)

3. Aldose reductase (methylglyoxal), EC 1.1.1.-
   H+ + Methylglyoxal + NADPH => Acetol + NADP+  (cytosol)
   Genes: WP_085188913.1 or WP_085190097.1

Subsystem: Methylglyoxal Metabolism